Organism: Staphylococcus epidermidis ATCC 12228, genome GCF_000007645.1 (Bacilli); 37 of 67 orthologous groups of one pathway present.

- DusA, tRNA-dihydrouridine synthase (COG0042; EC 1.3.1.91): SE_RS00690 (WP_002437657.1, 326 aa)
  (1) 5,6-dihydrouridine(20) in tRNA + NADP(+) = uridine(20) in tRNA + NADPH + H(+). (2) 5,6-dihydrouridine(20) in tRNA + NAD(+) = uridine(20) in tRNA + NADH + H(+)
- MiaA, tRNA A37 N6-isopentenylltransferase MiaA (COG0324; EC 2.5.1.75): SE_RS04635 (WP_002439583.1, 332 aa)
  adenosine(37) in tRNA + dimethylallyl diphosphate = N(6)-dimethylallyladenosine(37) in tRNA + diphosphate
- MiaB, tRNA A37 methylthiotransferase MiaB (COG0621; EC 2.8.4.3): SE_RS04585 (WP_002439565.1, 514 aa), SE_RS05980 (WP_001831098.1, 448 aa)
  N(6)-dimethylallyladenosine(37) in tRNA + (sulfur carrier)-SH + AH2 + 2 S-adenosyl-L-methionine = 2-methylsulfanyl-N(6)-dimethylallyladenosine(37) in tRNA + (sulfur carrier)-H + 5'-deoxyadenosine + L-methionine + A + S-adenosyl-L-homocysteine + 2 H(+)
- TsaB, tRNA A37 threonylcarbamoyladenosine modification protein TsaB (COG1214): SE_RS08035 (WP_001832485.1, 220 aa)
- TsaC, tRNA A37 threonylcarbamoyladenosine synthetase subunit TsaC/SUA5/YrdC (COG0009; EC 2.7.7.87): SE_RS08350 (WP_001829923.1, 347 aa)
  L-threonine + hydrogencarbonate + ATP = L-threonylcarbamoyladenylate + diphosphate + H2O
- TsaD, tRNA A37 threonylcarbamoyltransferase TsaD (COG0533; EC 2.3.1.234): SE_RS08025 (WP_001830015.1, 340 aa)
  L-threonylcarbamoyladenylate + adenosine(37) in tRNA = N(6)-L-threonylcarbamoyladenosine(37) in tRNA + AMP + H(+)
- TsaE, tRNA A37 threonylcarbamoyladenosine biosynthesis protein TsaE (COG0802): SE_RS08040 (WP_002455871.1, 153 aa)
- TcdA, tRNA A37 threonylcarbamoyladenosine dehydratase (COG1179): SE_RS06210 (WP_001830777.1, 258 aa)
- TrmB, tRNA G46 N7-methylase TrmB (COG0220; EC 2.1.1.33): SE_RS06735 (WP_002493957.1, 215 aa)
  guanosine(46) in tRNA + S-adenosyl-L-methionine = N(7)-methylguanosine(46) in tRNA + S-adenosyl-L-homocysteine
- TrmD, tRNA G37 N-methylase TrmD (COG0336; EC 2.1.1.228): SE_RS04325 (WP_001829466.1, 245 aa)
  guanosine(37) in tRNA + S-adenosyl-L-methionine = N(1)-methylguanosine(37) in tRNA + S-adenosyl-L-homocysteine + H(+)
- MnmA, tRNA U34 2-thiouridine synthase MnmA/TrmU, contains the PP-loop ATPase domain (COG0482; EC 2.8.1.13): SE_RS06185 (WP_001830892.1, 372 aa)
  S-sulfanyl-L-cysteinyl-[protein] + uridine(34) in tRNA + AH2 + ATP = 2-thiouridine(34) in tRNA + L-cysteinyl-[protein] + A + AMP + diphosphate + H(+)
- MnmE, tRNA U34 5-carboxymethylaminomethyl modifying GTPase MnmE/TrmE (COG0486): SE_RS11790 (WP_001831768.1, 459 aa)
- MnmG, tRNA U34 5-carboxymethylaminomethyl modifying enzyme MnmG/GidA (COG0445): SE_RS11785 (WP_001831818.1, 625 aa)
- PcnB, tRNA nucleotidyltransferase/poly(A) polymerase (COG0617; EC 2.7.7.72): SE_RS05420 (WP_001831104.1, 400 aa)
  a tRNA precursor + 2 CTP + ATP = a tRNA with a 3' CCA end + 3 diphosphate
- QueA, S-adenosylmethionine:tRNA-ribosyltransferase-isomerase (queuine synthetase) (COG0809; EC 2.4.99.17): SE_RS06270 (WP_001830755.1, 341 aa)
  7-aminomethyl-7-carbaguanosine(34) in tRNA + S-adenosyl-L-methionine = epoxyqueuosine(34) in tRNA + adenine + L-methionine + 2 H(+)
- QueC, 7-cyano-7-deazaguanine synthase (queuosine biosynthesis) (COG0603; EC 6.3.4.20): SE_RS02235 (WP_001830328.1, 223 aa)
  7-carboxy-7-carbaguanine + NH4(+) + 2 ATP = 7-cyano-7-carbaguanine + 2 AMP + 2 diphosphate + 2 H(+)
- QueD, 6-pyruvoyl-tetrahydropterin synthase (COG0720; EC 4.1.2.50): SE_RS02230 (WP_001830341.1, 139 aa)
  7,8-dihydroneopterin 3'-triphosphate + H2O = 6-carboxy-5,6,7,8-tetrahydropterin + triphosphate + acetaldehyde + 2 H(+)
- QueE, 7-carboxy-7-deazaguanine synthase NrdG/QueE (COG0602; EC:4.3.99.3): SE_RS02225 (WP_001830330.1, 237 aa), SE_RS10555 (WP_002438021.1, 178 aa)
  6-carboxy-5,6,7,8-tetrahydropterin + H(+) = 7-carboxy-7-carbaguanine + NH4(+)
- QueFC, NADPH-dependent 7-cyano-7-deazaguanine reductase QueF, C-terminal domain (COG0780; EC 1.7.1.13): SE_RS02335 (WP_001832596.1, 166 aa)
  7-aminomethyl-7-carbaguanine + 2 NADP(+) = 7-cyano-7-carbaguanine + 2 NADPH + 3 H(+)
- QueG, Epoxyqueuosine reductase QueG (queuosine biosynthesis) (COG1600; EC 1.17.99.6): SE_RS07330 (WP_001829814.1, 376 aa)
  epoxyqueuosine(34) in tRNA + AH2 = queuosine(34) in tRNA + A + H2O
- SpoU, tRNA G18 (ribose-2'-O)-methylase SpoU (COG0566; EC 2.1.1.34): SE_RS01330 (WP_002494715.1, 249 aa), SE_RS03900 (WP_002485784.1, 246 aa)
  guanosine(18) in tRNA + S-adenosyl-L-methionine = 2'-O-methylguanosine(18) in tRNA + S-adenosyl-L-homocysteine + H(+)
- TadA, tRNA(Arg) A34 adenosine deaminase TadA (COG0590; EC 3.5.4.33): SE_RS01490 (WP_001832295.1, 168 aa)
  adenosine(34) in tRNA + H2O + H(+) = inosine(34) in tRNA + NH4(+)
- RluF, tRNA(Tyr)-35 pseudouridylate synthase RluF (COG1187): SE_RS05560 (WP_001830978.1, 245 aa), SE_RS06760 (WP_002484976.1, 230 aa)
- Tgt, Queuine/archaeosine tRNA-ribosyltransferase (COG0343; EC 2.4.2.29): SE_RS06265 (WP_001830840.1, 379 aa)
  7-aminomethyl-7-carbaguanine + guanosine(34) in tRNA = 7-aminomethyl-7-carbaguanosine(34) in tRNA + guanine
- TilS, tRNA(Ile)-lysidine synthase TilS/MesJ or tRNA-C32 2-thiocytidine synthase TtcA (COG0037; EC 6.3.4.19;EC 2.8.1.-): SE_RS11090 (WP_002447894.1, 432 aa)
  cytidine(34) in tRNA(Ile2) + L-lysine + ATP = lysidine(34) in tRNA(Ile2) + AMP + diphosphate + H(+)
- TmcAL, tRNA(Met) C34-N4-acetylcytidine synthase TmcAL (COG1323; EC 6.3.4.-): SE_RS03880 (WP_001830136.1, 377 aa)
- Trm4, tRNA-C34 or C48 C5-methylase Trm4/Trm9 (COG0144; EC:2.1.1.229;EC 2.1.1.-): SE_RS04210 (WP_001830124.1, 435 aa)
  5-(carboxymethyl)uridine(34) in tRNA + S-adenosyl-L-methionine = 5-(2-methoxy-2-oxoethyl)uridine(34) in tRNA + S-adenosyl-L-homocysteine
- TrmA, tRNA/tmRNA/rRNA uracil-C5-methylase, TrmA/RlmC/RlmD family (COG2265; EC 2.1.1.35;EC 2.1.1.189;EC 2.1.1.190): SE_RS07695 (WP_002485149.1, 456 aa)
  uridine(54) in tRNA + S-adenosyl-L-methionine = 5-methyluridine(54) in tRNA + S-adenosyl-L-homocysteine + H(+); uridine(747) in 23S rRNA + S-adenosyl-L-methionine = 5-methyluridine(747) in 23S rRNA + S-adenosyl-L-homocysteine + H(+); uridine(1939) in 23S rRNA + S-adenosyl-L-methionine = 5-methyluridine(1939) in 23S rRNA + S-adenosyl-L-homocysteine + H(+)
- TrmFO, Folate-dependent tRNA-U54 methylase TrmFO/GidA (COG1206; EC 2.1.1.74): SE_RS04375 (WP_001832560.1, 435 aa)
  (1) uridine(54) in tRNA + (6R)-5,10-methylene-5,6,7,8-tetrahydrofolate + NADH + H(+) = 5-methyluridine(54) in tRNA + (6S)-5,6,7,8-tetrahydrofolate + NAD(+). (2) uridine(54) in tRNA + (6R)-5,10-methylene-5,6,7,8-tetrahydrofolate + NADPH + H(+) = 5-methyluridine(54) in tRNA + (6S)-5,6,7,8-tetrahydrofolate + NADP(+)
- TapT, tRNA-U47 aminocarboxypropyltransferase TapT (COG1187; EC:2.5.1.25): SE_RS05560 (WP_001830978.1, 245 aa), SE_RS06760 (WP_002484976.1, 230 aa)
  a uridine in tRNA + S-adenosyl-L-methionine = a 3-[(3S)-3-amino-3-carboxypropyl]uridine in tRNA + S-methyl-5'-thioadenosine + H(+)
- TrmK, tRNA-A22 N1-methylase (COG2384; EC 2.1.1.217): SE_RS05900 (WP_002468796.1, 229 aa)
  adenosine(22) in tRNA + S-adenosyl-L-methionine = N(1)-methyladenosine(22) in tRNA + S-adenosyl-L-homocysteine + H(+)
- TrmL, tRNA(Leu) C34 or U34 (ribose-2'-O)-methylase TrmL, contains SPOUT domain (COG0219; EC 2.1.1.207): SE_RS07325 (WP_001829836.1, 156 aa)
  (1) cytidine(34) in tRNA + S-adenosyl-L-methionine = 2'-O-methylcytidine(34) in tRNA + S-adenosyl-L-homocysteine + H(+). (2) 5-carboxymethylaminomethyluridine(34) in tRNA(Leu) + S-adenosyl-L-methionine = 5-carboxymethylaminomethyl-2'-O-methyluridine(34) in tRNA(Leu) + S-adenosyl-L-homocysteine + H(+)
- TrmN6, tRNA1(Val) A37 N6-methylase TrmN6 (COG4123; EC 2.1.1.223): SE_RS11200 (WP_002457100.1, 241 aa)
  adenosine(37) in tRNA1(Val) + S-adenosyl-L-methionine = N(6)-methyladenosine(37) in tRNA1(Val) + S-adenosyl-L-homocysteine + H(+)
- TrmR, tRNA 5-hydroxyU34 O-methylase TrmR/YrrM (COG4122; EC 2.1.1.-): SE_RS06150 (WP_001830827.1, 211 aa)
- Trm14, tRNA-G6 N2-methylase Trm14 (COG0116; EC 2.1.1.256): SE_RS05355 (WP_001831166.1, 378 aa)
  guanosine(6) in tRNA + S-adenosyl-L-methionine = N(2)-methylguanosine(6) in tRNA + S-adenosyl-L-homocysteine + H(+)
- TruA, tRNA-U38,U39,U40 pseudouridine synthase TruA (COG0101; EC 5.4.99.12): SE_RS08765 (WP_002467764.1, 267 aa)
  uridine(38/39/40) in tRNA = pseudouridine(38/39/40) in tRNA
- TruB, tRNA-U55 pseudouridine synthase TruB (COG0130; EC 5.4.99.25): SE_RS04475 (WP_002439525.1, 305 aa)
  uridine(55) in tRNA = pseudouridine(55) in tRNA
Not found in this genome: MiaE (COG4445), Bud32 (COG3642), Pcc1 (COG2892), Trm11 (COG1041), MnmC (COG4121), CCA1 (COG1746), Cgi121 (COG1617), Gcd14 (COG2519), Pus10 (COG1258), SEN2 (COG1676), SelU (COG2603), Tan1 (COG1818), Thg1 (COG4021), TiaS (COG1571), TmcA (COG1444), Trl1 (COG5324), Trm5 (COG2520), Trm7 (COG0293), TrmJ (COG0565), Dcm (COG0270), CmoB (COG0500), CmoM (COG2227), TrmO (COG1720), TrmY (COG1901), Trm1 (COG1867), Trm10 (COG2419), TruD (COG0585), Tyw1 (COG0731), Tyw3 (COG1590),  (COG2117)

Pathway or system: tRNA modification.
